UDP-alpha-D-xylose biosynthesis in Prosthecobacter debontii

Class: Nucleotide-sugar biosynthesis. Proteins placed by automatic annotation (unreviewed entries).

Other members. Genes: SAMN02745166_04241 (A0A1T4YUC4)
